A KEGG organism pathway
Organism: Ectopseudomonas oleovorans (Prokaryotes > Bacteria > other Gammaproteobacteria > Ectopseudomonas)
Projected from a reference pathway through KEGG orthologs, so not all of it need apply to this organism.

Reaction sequence 1 (genes listed for only part of it)
Step 1: Phosphatidate => CDP-diacylglycerol. CTP + Phosphatidate <=> Diphosphate + CDP-diacylglycerol (R01799, EC 2.7.7.41). Catalysed by phosphatidate cytidylyltransferase: cdsA (BN5_2829).
Step 2: CDP-diacylglycerol => Phosphatidylserine. Reaction R01800. No gene is listed for this step.
Step 3: Phosphatidylserine => Phosphatidylethanolamine. Phosphatidylserine <=> Phosphatidylethanolamine + CO2 (R02055, EC 4.1.1.65). Catalysed by phosphatidylserine decarboxylase: psd (BN5_0507).

Further reactions
* 1,2-Diacyl-sn-glycerol => Phosphatidate. ATP + 1,2-Diacyl-sn-glycerol <=> ADP + Phosphatidate (R02240, EC 2.7.1.107). Catalysed by diacylglycerol kinase (ATP): dgkA (BN5_3065), BN5_1782.
* sn-Glycero-3-phosphocholine => sn-Glycerol 3-phosphate + Choline. sn-Glycero-3-phosphocholine + H2O <=> Choline + sn-Glycerol 3-phosphate (R01030, EC 3.1.4.46). Catalysed by glycerophosphoryl diester phosphodiesterase: BN5_1432, glpQ3 (BN5_4023), glpQ1 (BN5_0550).
* sn-Glycerol 3-phosphate <=> Glycerone phosphate. sn-Glycerol 3-phosphate + NAD+ <=> Glycerone phosphate + NADH + H+ (R00842, EC 1.1.1.94). Catalysed by glycerol-3-phosphate dehydrogenase (NAD(P)+): gpsA (BN5_1795).
* 1-Acyl-sn-glycerol 3-phosphate => Phosphatidate. Phosphatidate + CoA <=> 1-Acyl-sn-glycerol 3-phosphate + Acyl-CoA (R02241, EC 2.3.1.51). Catalysed by 1-acyl-sn-glycerol-3-phosphate acyltransferase: plsC3 (BN5_2231), plsC1 (BN5_0013).
* sn-Glycerol 3-phosphate <=> Glycerone phosphate. sn-Glycerol 3-phosphate + NADP+ <=> Glycerone phosphate + NADPH + H+ (R00844, EC 1.1.1.94). Catalysed by glycerol-3-phosphate dehydrogenase (NAD(P)+): gpsA.
* sn-Glycerol 3-phosphate <=> Glycerone phosphate. sn-Glycerol 3-phosphate + FAD <=> Glycerone phosphate + FADH2 (R00848, EC 1.1.5.3). Catalysed by glycerol-3-phosphate dehydrogenase: glpD1 (BN5_1113), glpD3 (BN5_1368).
* sn-Glycerol 3-phosphate => 1-Acyl-sn-glycerol 3-phosphate. sn-Glycerol 3-phosphate + Acyl-CoA <=> 1-Acyl-sn-glycerol 3-phosphate + CoA (R00851, EC 2.3.1.15). Catalysed by glycerol-3-phosphate O-acyltransferase: plsB (BN5_1361).
* sn-Glycerol 3-phosphate => 1-Acyl-sn-glycerol 3-phosphate. Acyl phosphate + sn-Glycerol 3-phosphate <=> 1-Acyl-sn-glycerol 3-phosphate + Orthophosphate (R12241, EC 2.3.1.275). Catalysed by acyl phosphate:glycerol-3-phosphate acyltransferase: ygiH (BN5_3782).
* Ethanolamine <=> Acetaldehyde. Ethanolamine <=> Acetaldehyde + Ammonia (R00749, EC 4.3.1.7). Catalysed by ethanolamine ammonia-lyase large subunit: eutB3 (BN5_1016); ethanolamine ammonia-lyase small subunit: eutC3 (BN5_2427), eutC1 (BN5_1015).
* sn-Glycero-3-phosphoethanolamine => Ethanolamine + sn-Glycerol 3-phosphate. sn-Glycero-3-phosphoethanolamine + H2O <=> Ethanolamine + sn-Glycerol 3-phosphate (R01470, EC 3.1.4.46). Catalysed by glycerophosphoryl diester phosphodiesterase: BN5_1432, glpQ3, glpQ1.
* CDP-diacylglycerol => Phosphatidylglycerophosphate. CDP-diacylglycerol + sn-Glycerol 3-phosphate <=> CMP + Phosphatidylglycerophosphate (R01801, EC 2.7.8.5). Catalysed by CDP-diacylglycerol---glycerol-3-phosphate 3-phosphatidyltransferase: BN5_1888.
* Phosphatidylglycerophosphate => Phosphatidylglycerol. Phosphatidylglycerophosphate + H2O <=> Phosphatidylglycerol + Orthophosphate (R02029, EC 3.1.3.27). Catalysed by phosphatidylglycerophosphatase A: pgpA (BN5_3640).
* Phosphatidylglycerol => Cardiolipin. 2 Phosphatidylglycerol <=> Cardiolipin + Glycerol (R07390, EC 2.7.8.-). Catalysed by cardiolipin synthase A/B: cls3 (BN5_4360), cls1 (BN5_1648), BN5_3311.
* CDP-diacylglycerol => Phosphatidylcholine. CDP-diacylglycerol + Choline <=> CMP + Phosphatidylcholine (R05794, EC 2.7.8.24). Catalysed by phosphatidylcholine synthase: pcs (BN5_1012).

The pathway described above: Glycerophospholipid metabolism - Ectopseudomonas oleovorans
KEGG pathway ppse00564
Class: Metabolism > Lipid metabolism
